Organism: Erinaceus europaeus. Proteins placed by automatic annotation (unreviewed entries).

Sub-pathway: alpha-D-mannose 1-phosphate from D-fructose 6-phosphate
Step 2 of 2: phosphomannomutase (EC 5.4.2.8). Genes: PMM1 (A0A1S2ZRQ8)
  alpha-D-mannose 1-phosphate = D-mannose 6-phosphate [RHEA:11140]

Sub-pathway: GDP-alpha-D-mannose from alpha-D-mannose 1-phosphate (GTP route)
Step 1 of 1: mannose-1-phosphate guanylyltransferase (EC 2.7.7.13). Genes: GMPPB (A0A1S3A077)
  alpha-D-mannose 1-phosphate + GTP + H(+) = GDP-alpha-D-mannose + diphosphate [RHEA:15229]

Not placed at a step:
Other members. Genes: GMPPB (A0A1S3A073)

Pathway: GDP-alpha-D-mannose biosynthesis (nucleotide-sugar biosynthesis) in Erinaceus europaeus.
